# Protein translocation > peroxisome > importomer translocation system > receptor polyubiquitination system > component Pex10

Organism: Oryza sativa Kitaake
Source: MapMan bin assignment (PLAZA 5.0)

Genes assigned to this bin (1):
- OsKitaake07g225000

Identifier: 23.4.1.4.2
Parent bin: Protein translocation > peroxisome > importomer translocation system > receptor polyubiquitination system
